Phosphatidylcholine biosynthesis in Manihot esculenta

Class: Phospholipid metabolism. Proteins placed by automatic annotation (unreviewed entries).

Other members. Genes: MANES_04G102300v8 (A0A2C9W2M6), MANES_01G171100v8 (A0A2C9WLN2)
